Pathway: Chlorocyclohexane and chlorobenzene degradation - Mycolicibacterium chitae
KEGG pathway mcht00361
Organism: Mycolicibacterium chitae (Prokaryotes > Bacteria > Actinomycetota > Mycolicibacterium)
Genes are placed on KEGG's reference pathway by orthology. The organism may not use every step.
Class: Metabolism > Xenobiotics biodegradation and metabolism

Reactions:
- 1,3,4,6-Tetrachloro-1,4-cyclohexadiene => 2,4,5-Trichloro-2,5-cyclohexadiene-1-ol. 1,3,4,6-Tetrachloro-1,4-cyclohexadiene + H2O <=> 2,4,5-Trichloro-2,5-cyclohexadiene-1-ol + Hydrochloric acid (R05369, EC 3.8.1.5). Catalysed by haloalkane dehalogenase: dhmA2 (MCHIJ_23020).
- 2,4,5-Trichloro-2,5-cyclohexadiene-1-ol => 2,5-Dichloro-2,5-cyclohexadiene-1,4-diol. 2,4,5-Trichloro-2,5-cyclohexadiene-1-ol + H2O <=> 2,5-Dichloro-2,5-cyclohexadiene-1,4-diol + Hydrochloric acid (R05370, EC 3.8.1.5). Catalysed by haloalkane dehalogenase: dhmA2.
- Benzene-1,2,4-triol => 2-Maleylacetate. Benzene-1,2,4-triol + Oxygen <=> 2-Maleylacetate (R03891, EC 1.13.11.37). Catalysed by hydroxyquinol 1,2-dioxygenase: catA_1 (MCHIJ_29990).
- 2,5-Dichloro-carboxymethylenebut-2-en-4-olide => 2,5-Dichloro-4-oxohex-2-enedioate. 2,5-Dichloro-carboxymethylenebut-2-en-4-olide + H2O <=> 2,5-Dichloro-4-oxohex-2-enedioate (R06835, EC 3.1.1.45). Catalysed by carboxymethylenebutenolidase: MCHIJ_44290.
- cis-2-Chloro-4-carboxymethylenebut-2-en-1,4-olide => 2-Chloromaleylacetate. cis-2-Chloro-4-carboxymethylenebut-2-en-1,4-olide + H2O <=> 2-Chloromaleylacetate (R05511, EC 3.1.1.45). Catalysed by carboxymethylenebutenolidase: MCHIJ_44290.
- trans-4-Carboxymethylenebut-2-en-4-olide => 2-Maleylacetate. trans-4-Carboxymethylenebut-2-en-4-olide + H2O <=> 2-Maleylacetate (R06838, EC 3.1.1.45). Catalysed by carboxymethylenebutenolidase: MCHIJ_44290.
- 2,4-Dichlorophenol => 3,5-Dichlorocatechol. 2,4-Dichlorophenol + Oxygen + NADPH + H+ <=> 3,5-Dichlorocatechol + NADP+ + H2O (R03997, EC 1.14.13.20). Catalysed by 2,4-dichlorophenol 6-monooxygenase: MCHIJ_49160.
- 4-Chlorophenol => 4-Chlorocatechol. 4-Chlorophenol + Oxygen + NADPH + H+ <=> 4-Chlorocatechol + NADP+ + H2O (R05441, EC 1.14.13.20). Catalysed by 2,4-dichlorophenol 6-monooxygenase: MCHIJ_49160.
- 4-Chlorocatechol => 3-Chloro-cis,cis-muconate. 4-Chlorocatechol + Oxygen <=> 3-Chloro-cis,cis-muconate (R04258, EC 1.13.11.1). Catalysed by catechol 1,2-dioxygenase: catA_2 (MCHIJ_49610).
- cis-4-Carboxymethylenebut-2-en-4-olide => 2-Maleylacetate. cis-4-Carboxymethylenebut-2-en-4-olide + H2O <=> 2-Maleylacetate (R03893, EC 3.1.1.45). Catalysed by carboxymethylenebutenolidase: MCHIJ_44290.
- Protoanemonin => cis-Acetylacrylate. Protoanemonin + H2O <=> cis-Acetylacrylate (R05510, EC 3.1.1.45). Catalysed by carboxymethylenebutenolidase: MCHIJ_44290.
- beta-1,2,3,4,5,6-Hexachlorocyclohexane => beta-2,3,4,5,6-Pentachlorocyclohexanol. beta-1,2,3,4,5,6-Hexachlorocyclohexane + H2O <=> beta-2,3,4,5,6-Pentachlorocyclohexanol + Hydrochloric acid (R07669, EC 3.8.1.5). Catalysed by haloalkane dehalogenase: dhmA2.
- beta-2,3,4,5,6-Pentachlorocyclohexanol => beta-2,3,5,6-Tetrachloro-1,4-cyclohexanediol. beta-2,3,4,5,6-Pentachlorocyclohexanol + H2O <=> beta-2,3,5,6-Tetrachloro-1,4-cyclohexanediol + Hydrochloric acid (R07670, EC 3.8.1.5). Catalysed by haloalkane dehalogenase: dhmA2.
- Tetrachlorocatechol => Tetrachloro-cis,cis-muconate. Tetrachlorocatechol + Oxygen <=> Tetrachloro-cis,cis-muconate (R09134, EC 1.13.11.1). Catalysed by catechol 1,2-dioxygenase: catA_2.
- 2,3,5-Trichlorodienelactone => 2,3,5-Trichloromaleylacetate. 2,3,5-Trichlorodienelactone + H2O <=> 2,3,5-Trichloromaleylacetate (R09136, EC 3.1.1.45). Catalysed by carboxymethylenebutenolidase: MCHIJ_44290.
